# DNA replication - Burkholderia gladioli ATCC 10248
KEGG pathway bgo03030
Organism: Burkholderia gladioli ATCC 10248 (Prokaryotes > Bacteria > Betaproteobacteria > Burkholderia)
Genes are placed on KEGG's reference pathway by orthology. The organism may not use every step.
Class: Genetic Information Processing > Replication and repair

Genes
- BM43_2537: exonuclease family protein [K02342; EC 2.7.7.7]
- dnaQ (BM43_2663): DNA polymerase III, epsilon subunit [K02342; EC 2.7.7.7]
- BM43_2299: exonuclease, DNA polymerase III, epsilon subunit family domain protein [K02342; EC 2.7.7.7]
- dnaE (BM43_516): DNA polymerase III, alpha subunit [K02337; EC 2.7.7.7]
- dnaX (BM43_3622): DNA polymerase III, subunit gamma and tau [K02343; EC 2.7.7.7]
- holB (BM43_3681): DNA polymerase III, delta' subunit [K02341; EC 2.7.7.7]
- holA (BM43_1975): DNA polymerase III, delta subunit [K02340; EC 2.7.7.7]
- BM43_660: DNA polymerase III chi subunit, HolC family protein [K02339; EC 2.7.7.7]
- BM43_7357: DNA polymerase III beta subunit, central domain protein [K02338; EC 2.7.7.7]
- dnaN (BM43_1401): DNA polymerase III, beta subunit [K02338; EC 2.7.7.7]
- dnaB (BM43_3662): replicative DNA helicase [K02314; EC 5.6.2.3]
- dnaG (BM43_5794): DNA primase [K02316; EC 2.7.7.101]
- ssb (BM43_978): single-stranded DNA-binding family protein [K03111]
- ssb (BM43_7320): single-stranded DNA-binding family protein [K03111]
- BM43_2664: RNase H family protein [K03469; EC 3.1.26.4]
- BM43_3840: ribonuclease HII family protein [K03470; EC 3.1.26.4]
- polA (BM43_5810): DNA polymerase I [K02335; EC 2.7.7.7]
- ligA (BM43_3860): DNA ligase, NAD-dependent [K01972; EC 6.5.1.2]
